# Coenzyme metabolism > tetrapyrrol biosynthesis > heme biosynthesis and modification > ferrochelatase

Organism: Sequoiadendron giganteum
Source: MapMan bin assignment (PLAZA 5.0)

Genes assigned to this bin (3):
- SEGI_30429
- SEGI_25012
- SEGI_07753

Identifier: 7.12.5.1
Parent bin: Coenzyme metabolism > tetrapyrrol biosynthesis > heme biosynthesis and modification
